A KEGG organism pathway
Organism: Ochotona princeps (American pika) (Eukaryotes > Animals > Mammals > Lagomorpha)
Projected from a reference pathway through KEGG orthologs, so not all of it need apply to this organism.

Reaction sequence 1:
(1) 3-Phospho-D-glycerate <=> 3-Phosphonooxypyruvate. 3-Phospho-D-glycerate + NAD+ <=> 3-Phosphonooxypyruvate + NADH + H+ (R01513, EC 1.1.1.95). Catalysed by D-3-phosphoglycerate dehydrogenase / 2-oxoglutarate reductase: PHGDH (101521861).
(2) 3-Phosphonooxypyruvate <=> O-Phospho-L-serine. O-Phospho-L-serine + 2-Oxoglutarate <=> 3-Phosphonooxypyruvate + L-Glutamate (R04173, EC 2.6.1.52). Catalysed by phosphoserine aminotransferase: PSAT1 (101517258).
(3) O-Phospho-L-serine => L-Serine. O-Phospho-L-serine + H2O <=> L-Serine + Orthophosphate (R00582, EC 3.1.3.3). Catalysed by phosphoserine phosphatase: PSPH (101520794).

Reaction sequence 2:
(1) Choline => Betaine aldehyde. Choline + Acceptor <=> Betaine aldehyde + Reduced acceptor (R01025, EC 1.1.99.1). Catalysed by choline dehydrogenase: CHDH (101524306).
(2) Betaine aldehyde => Betaine. Betaine aldehyde + NAD+ + H2O <=> Betaine + NADH + 2 H+ (R02565, EC 1.2.1.8). Catalysed by aldehyde dehydrogenase family 7 member A1: ALDH7A1 (101518224). Alternatively: Betaine aldehyde + NADP+ + H2O <=> Betaine + NADPH + 2 H+ (R02566, EC 1.2.1.8). Catalysed by aldehyde dehydrogenase family 7 member A1: ALDH7A1.

Reaction sequence 3:
(1) Glycine + Lipoylprotein <=> [Protein]-S8-aminomethyldihydrolipoyllysine + CO2 (R03425, EC 1.4.4.2). Catalysed by glycine cleavage system P protein (glycine dehydrogenase): GLDC (101536604).
(2) [Protein]-S8-aminomethyldihydrolipoyllysine + Tetrahydrofolate <=> Dihydrolipoylprotein + 5,10-Methylenetetrahydrofolate + Ammonia (R04125, EC 2.1.2.10). Catalysed by glycine cleavage system T protein (aminomethyltransferase): AMT (101525888).
(3) Dihydrolipoylprotein => Lipoylprotein. Dihydrolipoylprotein + NAD+ <=> Lipoylprotein + NADH + H+ (R03815, EC 1.8.1.4). Catalysed by dihydrolipoyl dehydrogenase: DLD (101531939).
(4) From the substrate of step 2: Glycine + Tetrahydrofolate => Ammonia + 5,10-Methylenetetrahydrofolate. Glycine + Tetrahydrofolate + NAD+ <=> 5,10-Methylenetetrahydrofolate + Ammonia + CO2 + NADH + H+ (R01221, EC 1.4.1.27). Catalysed by glycine cleavage system P protein (glycine dehydrogenase): GLDC; dihydrolipoyl dehydrogenase: DLD; glycine cleavage system T protein (aminomethyltransferase): AMT; glycine cleavage system H protein: GCSH (101525900).

Reaction sequence 4:
(1) Betaine => N,N-Dimethylglycine. Betaine + L-Homocysteine <=> N,N-Dimethylglycine + L-Methionine (R02821, EC 2.1.1.5). Catalysed by betaine-homocysteine S-methyltransferase: 101519034.
(2) N,N-Dimethylglycine => Sarcosine. N,N-Dimethylglycine + Tetrahydrofolate + Electron-transferring flavoprotein <=> Sarcosine + 5,10-Methylenetetrahydrofolate + Reduced electron-transferring flavoprotein (R01565, EC 1.5.8.4). Catalysed by dimethylglycine dehydrogenase: DMGDH (101524954).
(3) Sarcosine => Glycine. Sarcosine + Tetrahydrofolate + Electron-transferring flavoprotein <=> Glycine + 5,10-Methylenetetrahydrofolate + Reduced electron-transferring flavoprotein (R00611, EC 1.5.8.3). Catalysed by sarcosine dehydrogenase: SARDH (101531608).

Reaction sequence 5:
(1) L-Serine + L-Homocysteine => L-Cystathionine. L-Serine + L-Homocysteine <=> L-Cystathionine + H2O (R01290, EC 4.2.1.22). Catalysed by cystathionine beta-synthase: CBS (101516453).
(2) L-Cystathionine <=> L-Cysteine. L-Cystathionine + H2O <=> L-Cysteine + Ammonia + 2-Oxobutanoate (R01001, EC 4.4.1.1). Catalysed by cystathionine gamma-lyase: CTH (101522645).

Reaction sequence 6:
(1) L-Arginine => Guanidinoacetate. L-Arginine + Glycine <=> L-Ornithine + Guanidinoacetate (R00565, EC 2.1.4.1). Catalysed by glycine amidinotransferase: GATM (101526126).
(2) Guanidinoacetate => Creatine. S-Adenosyl-L-methionine + Guanidinoacetate <=> S-Adenosyl-L-homocysteine + Creatine (R01883, EC 2.1.1.2). Catalysed by guanidinoacetate N-methyltransferase: GAMT (101532561).
(3) Creatine => Phosphocreatine. ATP + Creatine <=> ADP + Phosphocreatine (R01881, EC 2.7.3.2). Catalysed by creatine kinase: CKMT2 (101517242), CKB (101521950), CKMT1A (101530076); creatine kinase M-type: CKM (101521521).
(4) Phosphocreatine => Creatinine. Phosphocreatine <=> Creatinine + Orthophosphate (R07420). Non-enzymatic.

Further reactions:
Sarcosine => Glycine. Sarcosine + H2O + Oxygen <=> Glycine + Formaldehyde + Hydrogen peroxide (R00610, EC 1.5.3.1). Catalysed by sarcosine oxidase / L-pipecolate oxidase: PIPOX (101521176).
Glycine <=> L-Serine. 5,10-Methylenetetrahydrofolate + Glycine + H2O <=> Tetrahydrofolate + L-Serine (R00945, EC 2.1.2.1). Catalysed by glycine hydroxymethyltransferase: SHMT2 (101520812), SHMT1 (101533948).
L-Serine => Pyruvate. L-Serine <=> Pyruvate + Ammonia (R00220, EC 4.3.1.17, 4.3.1.19). Catalysed by L-serine/L-threonine ammonia-lyase: SDSL (101527672), SDS (101528741).
L-Threonine <=> Glycine. L-Threonine <=> Glycine + Acetaldehyde (R00751, EC 4.1.2.48). Catalysed by threonine aldolase: 101518409.
Glycine => Glyoxylate. Glycine + H2O + Oxygen <=> Glyoxylate + Ammonia + Hydrogen peroxide (R00366, EC 1.4.3.3). Catalysed by D-amino-acid oxidase: DAO (101528422).
Glycine <=> Sarcosine. S-Adenosyl-L-methionine + Glycine <=> S-Adenosyl-L-homocysteine + Sarcosine (R00367, EC 2.1.1.20). Catalysed by glycine N-methyltransferase: GNMT (101517330).
Glycine <=> L-2-Amino-3-oxobutanoic acid. Acetyl-CoA + Glycine <=> CoA + L-2-Amino-3-oxobutanoic acid (R00371, EC 2.3.1.29). Catalysed by glycine C-acetyltransferase: GCAT (101528649).
Aminoacetone => Methylglyoxal. Aminoacetone + H2O + Oxygen <=> Methylglyoxal + Ammonia + Hydrogen peroxide (R02529, EC 1.4.3.21, 1.4.3.4). Catalysed by monoamine oxidase: MAOA (101517490), MAOB (101517738); primary-amine oxidase: AOC2 (101523969), 101536476.
Glycine <=> Glyoxylate. Glycine + 2-Oxoglutarate <=> Glyoxylate + L-Glutamate (R00372, EC 2.6.1.44). Catalysed by alanine-glyoxylate transaminase / (R)-3-amino-2-methylpropionate-pyruvate transaminase: AGXT2 (101519119); alanine-glyoxylate transaminase / serine-glyoxylate transaminase / serine-pyruvate transaminase: AGXT (101530322).
Glycine => 5-Aminolevulinate. Succinyl-CoA + Glycine <=> 5-Aminolevulinate + CoA + CO2 (R00830, EC 2.3.1.37). Catalysed by 5-aminolevulinate synthase: ALAS1 (101518285), ALAS2 (101525074).
Glycine <=> L-Allothreonine. L-Allothreonine <=> Glycine + Acetaldehyde (R06171, EC 4.1.2.48). Catalysed by threonine aldolase: 101518409.
L-Threonine => 2-Oxobutanoate. L-Threonine <=> 2-Oxobutanoate + Ammonia (R00996, EC 4.3.1.19). Catalysed by L-serine/L-threonine ammonia-lyase: SDSL, SDS.
L-Threonine => L-2-Amino-3-oxobutanoic acid. L-Threonine + NAD+ <=> L-2-Amino-3-oxobutanoic acid + NADH + H+ (R01465, EC 1.1.1.103). Catalysed by threonine 3-dehydrogenase: 101517379.
L-Serine <=> Hydroxypyruvate. L-Serine + Pyruvate <=> Hydroxypyruvate + L-Alanine (R00585, EC 2.6.1.51). Catalysed by alanine-glyoxylate transaminase / serine-glyoxylate transaminase / serine-pyruvate transaminase: AGXT.
L-Serine <=> Glycine. L-Serine + Glyoxylate <=> Hydroxypyruvate + Glycine (R00588, EC 2.6.1.45). Catalysed by alanine-glyoxylate transaminase / serine-glyoxylate transaminase / serine-pyruvate transaminase: AGXT.
L-Serine <=> D-Serine (R00589, EC 5.1.1.18). Catalysed by serine racemase: SRR (101530558).
L-Serine => L-Cysteine. L-Serine + Hydrogen sulfide <=> L-Cysteine + H2O (R00891, EC 4.2.1.22). Catalysed by cystathionine beta-synthase: CBS.
D-Glycerate <=> Hydroxypyruvate. D-Glycerate + NAD+ <=> Hydroxypyruvate + NADH + H+ (R01388, EC 1.1.1.81). Catalysed by glyoxylate/hydroxypyruvate reductase: GRHPR (101526714).
D-Glycerate <=> Hydroxypyruvate. D-Glycerate + NADP+ <=> Hydroxypyruvate + NADPH + H+ (R01392, EC 1.1.1.79, 1.1.1.81). Catalysed by glyoxylate/hydroxypyruvate reductase: GRHPR.
D-Glycerate => 2-Phospho-D-glycerate. D-Glycerate + ATP <=> 2-Phospho-D-glycerate + ADP (R08572, EC 2.7.1.165). Catalysed by glycerate 2-kinase: GLYCTK (101521860).
2-Phospho-D-glycerate <=> 3-Phospho-D-glycerate (R01518, EC 5.4.2.11). Catalysed by 2,3-bisphosphoglycerate-dependent phosphoglycerate mutase: PGAM1 (101519587), PGAM2 (101522709); bisphosphoglycerate/phosphoglycerate mutase: BPGM (101521357).

This pathway is Glycine, serine and threonine metabolism - Ochotona princeps (American pika).
KEGG pathway opi00260
Class: Metabolism > Amino acid metabolism

Modules complete in this genome:
Serine biosynthesis, glycerate-3P => serine (M00020)
Cysteine biosynthesis, homocysteine + serine => cysteine (M00338)
Creatine pathway (M00047)
Betaine biosynthesis, choline => betaine (M00555)
Glycine cleavage system (M00621)
Betaine metabolism, animals, betaine => glycine (M00974)
